One subsystem of EMBL GEMs Inquilinus limosus, a genome-scale metabolic model of Inquilinus limosus: 12 reactions and 16 genes.
The model file names no subsystems; reactions are grouped by the subsystem or pathway that their identifiers have in BiGG, VMH, KEGG or MetaCyc, so a group may be only a fragment of its pathway.

reaction | equation | compartment | EC | gene rule | PMID
Oxoglutarate dehydrogenase (dihydrolipoamide S-succinyltransferase) | CoA + S Succinyldihydrolipoamide -> Succinyl-CoA + Dihydrolipoamide | cytosol | 2.3.1.61 | WP_088150191.1 or WP_088151393.1 | -
Succinyl-CoA synthetase (ADP-forming) | ATP + CoA + Succinate <-> ADP + Phosphate + Succinyl-CoA | cytosol | 6.2.1.5 | WP_088151391.1 and WP_088151392.1 | -
Fumarase | Fumarate + H2O <-> L-Malate | cytosol | 4.2.1.2 | WP_088152803.1 | -
Malate dehydrogenase | L-Malate + NAD+ <-> H+ + NADH + Oxaloacetate | cytosol | 1.1.1.37 | WP_088150309.1 or WP_088155622.1 | -
Citrate synthase | Acetyl-CoA + H2O + Oxaloacetate -> Citrate + CoA + H+ | cytosol | 2.3.3.3 | WP_034846362.1 or WP_088156705.1 or WP_088157398.1 | -
Aconitase | Citrate <-> Isocitrate | cytosol | 4.2.1.3 | WP_088151565.1 or WP_088154528.1 | -
Aconitase (half-reaction B, Isocitrate hydro-lyase) | Cis-Aconitate + H2O <-> Isocitrate | cytosol | 4.2.1.3 | WP_088154528.1 | -
Isocitrate dehydrogenase (NADP) | Isocitrate + NADP+ <-> 2-Oxoglutarate + CO2 + NADPH | cytosol | 1.1.1.42 | WP_088157686.1 | -
2-Oxogluterate dehydrogenase | 2-Oxoglutarate + CoA + NAD+ -> CO2 + NADH + Succinyl-CoA | cytosol | 2.3.1.61 | WP_088150134.1 and WP_088151393.1 and WP_088151439.1 | -
2 oxoglutarate decarboxylase | 2-Oxoglutarate + H+ -> CO2 + Succinic semialdehyde | cytosol | 4.1.1.71 | WP_088151439.1 | -
Aconitase (half-reaction A, Citrate hydro-lyase) | Citrate <-> Cis-Aconitate + H2O | cytosol | 4.2.1.3 | WP_088154528.1 | -
Citrate lyase | Citrate -> Acetate + Oxaloacetate | cytosol | 4.1.3.6 | WP_088153673.1 | -

Genes: WP_088151565.1, WP_088154528.1, WP_088150191.1, WP_088151393.1, WP_088150134.1, WP_088151439.1, WP_088153673.1, WP_034846362.1, WP_088156705.1, WP_088157398.1, WP_088152803.1, WP_088157686.1, WP_088150309.1, WP_088155622.1, WP_088151391.1, WP_088151392.1

Subsystem: Citric Acid Cycle